CRTC3: predicted functional interactions
Reactome functional interaction network. Organism: Homo sapiens.

- CRTC3 has a predicted functional interaction (classifier score) with CRTC1 (0.95), CRTC2 (0.90).